phaeogem Schizocladia ischiensis: ubiquinol-9 biosynthesis (eukaryotic)
Organism: Schizocladia ischiensis
4 reactions and 22 genes.

reaction | equation | compartment | EC | gene rule | PMID
2-octaprenyl-3-methyl-5-hydroxy-6-methoxy-1,4-benzoquinone methyltransferase | S-adenosyl-L-methionine + 3-demethylubiquinol-9 → H+ + ubiquinol-9 + S-adenosyl-L-homocysteine | cytosol | - | (S_ischiensis_contig17_4247_1) or (S_ischiensis_contig57_15847_1) or (S_ischiensis_contig25_7656_1) or (S_ischiensis_contig17_4348_1) | -
solanesyl-diphosphate:4-hydroxybenzoate nonaprenyltransferase | all-trans-nonaprenyl diphosphate + 4-Hydroxybenzoate → diphosphate + 4-hydroxy-3-nonaprenylbenzoate | cytosol | - | (S_ischiensis_contig77_18996_1) or (S_ischiensis_contig42_12791_1) or (S_ischiensis_contig6_16596_1) | -
RXN-9242 | S-adenosyl-L-methionine + 2-methoxy-6-all trans-nonaprenyl-1,4-benzoquinol → H+ + 6-methoxy-3-methyl-2-all-trans-nonaprenyl-1,4-benzoquinol + S-adenosyl-L-homocysteine | cytosol | - | (S_ischiensis_contig82_19937_1) or (S_ischiensis_contig35_10912_1) or (S_ischiensis_contig34_10733_1) or (S_ischiensis_contig50_14639_1) or (S_ischiensis_contig42_12854_1 and S_ischiensis_contig24_7448_1) or (S_ischiensis_contig51_14740_1) or (S_ischiensis_contig38_11595_1) or (S_ischiensis_contig30_9722_1) or (S_ischiensis_contig27_8269_1) or (S_ischiensis_contig4_11884_1) or (S_ischiensis_contig22_6671_1) or (S_ischiensis_contig18_4592_1 and S_ischiensis_contig18_4594_1) | -
nonaprenyldihydroxybenzoate methyltransferase | S-adenosyl-L-methionine + 3,4-dihydroxy-5-all-trans-nonaprenylbenzoate → H+ + 3-methoxy-4-hydroxy-5-all-trans-nonaprenylbenzoate + S-adenosyl-L-homocysteine | cytosol | - | (S_ischiensis_contig17_4247_1) or (S_ischiensis_contig3_9595_1) | -